# Csf1r
Organism: Rattus norvegicus (translated from human by orthology)
Identifier: D4ACA7

Regulation collected from pathway and interaction resources:
- Csf1r activates (majority of sources) or inhibits Csf1r [DIP, HINT, HPRD, PhosphoSite, SIGNOR, dbPTM, iPTMnet, phosphoELM; PMID 22153499, 10022833, 11297560, 1833648, 9380408, 11850825, 15297464, 2160591, 7579387, 8981370, 11513742, 15217985, 1708091, 17132624, 7526094, 7730365, 8798707, 19369195, 20489731, 20504948]
- Csf1 (Macrophage colony-stimulating factor 1) activates Csf1r [CellCall, CellChatDB, CellPhoneDB, CellTalkDB, Cui2007, DIP, DLRP, EMBRACE, Fantom5, Guide2Pharma, HINT, HPMR, HPRD, ICELLNET, IntAct, KEGG, Ramilowski2015, SIGNOR, SPIKE, STRING, UniProt, Wang, connectomeDB2020, iTALK, scConnect; PMID 2408759, 7883784, 8355686, 22153499, 22483114, 22902366, 26235028, 1702217, 26095744, 24890514, 39416792]
- Il34 activates Csf1r [CellChatDB, CellPhoneDB, CellTalkDB, Cellinker, DIP, EMBRACE, Fantom5, HINT, ICELLNET, IntAct, KEGG, REACH, Ramilowski2015, Reactome, SIGNOR, STRING, Sparser, connectomeDB2020, iTALK, scConnect; PMID 30205037, 22729249, 31616414, 22483114, 23478061, 26095744, 29796177, 24890514, 39416792, 18467591]
- Cbl inhibits Csf1r [HINT, HPRD, LMPID, Lit-BM-17, Wang; PMID 11847211, 11850825, 15737992, 10025673, 10648820, 7782294]
- A6HL40 inhibits Csf1r [HPRD, Wang; PMID 12133942]
- Elavl1 (ELAV-like protein 1) activates Csf1r [SPIKE; PMID 19151756]
- Foxp1 (Forkhead box protein P1) acts on Csf1r [SPIKE; PMID 15286807]
- Pax5 inhibits Csf1r [SPIKE; PMID 15676205]
- Ptpn1 (Tyrosine-protein phosphatase non-receptor type 1) inhibits Csf1r [NCI-PID, Wang; PMID 16477024]
- Ptpn2 inhibits Csf1r [NCI-PID, Wang; PMID 16705167]
- Runx1 activates Csf1r [KEGG, SPIKE; PMID 15676205]
- Spi1 activates Csf1r [KEGG, SPIKE, Wang; PMID 8264604]
- Signalling regulators without a cited paper, each inhibits Csf1r: A0A8I5Y0P5, A0A8I5ZY95, A0A8I6G5V3, A6KSD2, Cblb, Cblc, Itch, Nedd4, Nedd4l, Smurf1, Traf6, Wwp1 [Wang]
- Signalling regulators without a cited paper, each acts on Csf1r: A6HIT8 [CellTalkDB, EMBRACE, Fantom5, Guide2Pharma, Ramilowski2015, iTALK, scConnect]; Csf2 [CellTalkDB, Fantom5, Guide2Pharma, Ramilowski2015, iTALK, scConnect]
- Signalling regulators without a cited paper, each activates Csf1r: Ets1, Ets2 [Wang]
- Runx1 induces transcription of Csf1r [ExTRI, KEGG, Pavlidis2021, TRRUST, DoRothEA confidence A; PMID 16007221, 17589498, 8577711, 8585955, 9209363]
- Spi1 induces transcription of Csf1r [ARACNe-GTEx, DoRothEA-A, ExTRI, KEGG, PAZAR, TFactS, DoRothEA confidence A; PMID 17116688, 8264604, 8302571, 9506963]
- Ets2 induces transcription of Csf1r [ExTRI, NTNU.Curated; PMID 8552081, 8981363, 9506963]
- Nr3c1 induces transcription of Csf1r [GEREDB, TRRUST, DoRothEA confidence D; PMID 11891846, 15118624]
- Pax5 represses transcription of Csf1r [ExTRI, Pavlidis2021; PMID 16482219, 21549805]
- A6JR00 represses transcription of Csf1r [SIGNOR; PMID 33941620]
- Foxp1 (Forkhead box protein P1) represses transcription of Csf1r [DoRothEA-A, PAZAR, SIGNOR, TFe, DoRothEA confidence A; PMID 15286807]
- Runx2 represses transcription of Csf1r [ExTRI, NTNU.Curated; PMID 19179305]